A KEGG organism pathway
Organism: Helicobacter heilmannii (Prokaryotes > Bacteria > Campylobacterota > Helicobacter)
Genes are placed on KEGG's reference pathway by orthology. The organism may not use every step.

## Reactions
  L-Alanine <=> D-Alanine (R00401, EC 5.1.1.1). Catalysed by alanine racemase: BN341_14320.
  D-Alanine => D-Alanyl-D-alanine. ATP + 2 D-Alanine <=> ADP + Orthophosphate + D-Alanyl-D-alanine (R01150, EC 6.3.2.4). Catalysed by D-alanine-D-alanine ligase: BN341_15610, BN341_15630.
  D-Glutamate => UDP-N-acetylmuramoyl-L-alanyl-D-glutamate. ATP + UDP-N-acetylmuramoyl-L-alanine + D-Glutamate <=> ADP + Orthophosphate + UDP-N-acetylmuramoyl-L-alanyl-D-glutamate (R02783, EC 6.3.2.9). Catalysed by UDP-N-acetylmuramoylalanine--D-glutamate ligase: BN341_12000.
  L-Glutamate <=> D-Glutamate (R00260, EC 5.1.1.3). Catalysed by glutamate racemase: BN341_19520.
  D-Phenylalanine => Phenylpyruvate. D-Phenylalanine + H2O + Quinone <=> Phenylpyruvate + Ammonia + Hydroquinone (R01374, EC 1.4.5.1). Catalysed by D-amino-acid dehydrogenase: BN341_14350.
  LL-2,6-Diaminoheptanedioate <=> meso-2,6-Diaminoheptanedioate (R02735, EC 5.1.1.7). Catalysed by diaminopimelate epimerase: BN341_5100.
  meso-2,6-Diaminoheptanedioate => L-Lysine. meso-2,6-Diaminoheptanedioate <=> L-Lysine + CO2 (R00451, EC 4.1.1.20). Catalysed by diaminopimelate decarboxylase: BN341_4410.

Name of this pathway: D-Amino acid metabolism - Helicobacter heilmannii
KEGG pathway hhm00470
Class: Metabolism > Metabolism of other amino acids
